Pathway: Sulfur relay system - Molothrus ater (brown-headed cowbird)
KEGG pathway mate04122
Organism: Molothrus ater (brown-headed cowbird) (Eukaryotes > Animals > Birds > Passeriformes)
The steps and any description are KEGG's general ones. This genome's genes are matched to them by orthology.
Only part of this genome's gene assignments is listed here.
Class: Genetic Information Processing > Folding, sorting and degradation

[Interactions and regulation (reference wiring, genes placed by orthology)]
  NFS1 activates MPST/118697539 [TST].
  MPST/118697539 [TST] activates MOCS3.
  NFS1 activates MOCS3.
  URM1 activates MOCS3.
  MOCS2 binds MOCS3.

[Genes]
  MPST (118697537): thiosulfate/3-mercaptopyruvate sulfurtransferase [K01011; EC 2.8.1.1, 2.8.1.2]
  118697539: thiosulfate/3-mercaptopyruvate sulfurtransferase [K01011; EC 2.8.1.1, 2.8.1.2]
  MOCS2 (118699830): molybdopterin synthase catalytic subunit [K03635; EC 2.8.1.12]
  NFS1 (118694437): cysteine desulfurase [K04487; EC 2.8.1.7]
  MOCS3 (118694771): adenylyltransferase and sulfurtransferase [K11996; EC 2.7.7.80, 2.8.1.11]
  URM1 (118693373): ubiquitin related modifier 1 [K12161]
  CTU2 (118691101): cytoplasmic tRNA 2-thiolation protein 2 [K14169]
